L-methionine biosynthesis via de novo pathway in Alitibacter langaaensis DSM 22999

Class: Amino-acid biosynthesis. Proteins placed by automatic annotation (unreviewed entries).

Sub-pathway: L-homoserine from L-aspartate
Step 1 of 3: aspartate kinase (EC 2.7.2.4). Genes: C8D76_104114 (A0A2U0T8F6)
  L-aspartate + ATP = 4-phospho-L-aspartate + ADP [RHEA:23776]
Step 1 of 3: aspartate kinase (EC 2.7.2.4); homoserine dehydrogenase (EC 1.1.1.3). Genes: C8D76_11635 (A0A2U0SL66)
  L-aspartate + ATP = 4-phospho-L-aspartate + ADP [RHEA:23776]
  L-homoserine + NAD(+) = L-aspartate 4-semialdehyde + NADH + H(+) [RHEA:15757]
  L-homoserine + NADP(+) = L-aspartate 4-semialdehyde + NADPH + H(+) [RHEA:15761]
Step 2 of 3: aspartate-semialdehyde dehydrogenase (EC 1.2.1.11). Genes: asd (C8D76_10654, A0A2U0T6I7)
  L-aspartate 4-semialdehyde + phosphate + NADP(+) = 4-phospho-L-aspartate + NADPH + H(+) [RHEA:24284]

Sub-pathway: L-methionine from L-homocysteine (MetE route)
Step 1 of 1: 5-methyltetrahydropteroyltriglutamate--homocysteine S-methyltransferase (EC 2.1.1.14). Genes: metE (C8D76_11123, A0A2U0SMY7)
  5-methyltetrahydropteroyltri-L-glutamate + L-homocysteine = tetrahydropteroyltri-L-glutamate + L-methionine [RHEA:21196]

Sub-pathway: O-acetyl-L-homoserine from L-homoserine
Step 1 of 1: homoserine O-acetyltransferase (EC 2.3.1.31). Genes: metXA (C8D76_103206, A0A2U0TAI6)
  L-homoserine + acetyl-CoA = O-acetyl-L-homoserine + CoA [RHEA:13701]
